One subsystem of EMBL GEMs Thalassobacillus devorans MSP14, a genome-scale metabolic model of Thalassobacillus devorans MSP14: 5 reactions and 3 genes.
The model file names no subsystems; reactions are grouped by the subsystem or pathway that their identifiers have in BiGG, VMH, KEGG or MetaCyc, so a group may be only a fragment of its pathway.

- H2O + Lactose-6-phosphate → D-Glucose + D-Galactose 6-phosphate in the cytosol. 6-phospho-beta-galactosidase, encoded by WP_028782175.1.
- D-Galactose 6-phosphate ⇌ D-Tagatose 6-phosphate in the cytosol. Galactose-6-phosphate isomerase, no gene assigned.
- Alpha-D-Galactose 1-phosphate + H+ + UTP ⇌ Diphosphate + UDPgalactose in the cytosol. Galactose 1 phosphate uridylyltransferase (EC 2.7.7.64), encoded by WP_028783936.1.
- H2O + Tryptophanyl-beta-D-glucuronide → D-Glucuronate + H+ + L-Tryptophan in the cytosol. Beta-glucuronidase (tryptophanyl), encoded by WP_028784646.1.
- L-Tryptophan + UDP-D-glucuronate ⇌ UDP + Tryptophanyl-beta-D-glucuronide in the cytosol. Glucuronosyltransferase (tryptophanyl), no gene assigned.

Subsystem: Galactose metabolism